L-cysteine biosynthesis in Schistosoma mansoni

Class: Amino-acid biosynthesis. Proteins placed by automatic annotation (unreviewed entries).

Sub-pathway: L-cysteine from L-homocysteine and L-serine
Step 1 of 2: cystathionine beta-synthase (EC 4.2.1.22). Genes: G4LXX5
  L-homocysteine + L-serine = L,L-cystathionine + H2O [RHEA:10112]

Not placed at a step:
Other members. Genes: A0A3Q0KIF2
